Arginine and proline metabolism - Candidatus Koribacter versatilis
KEGG pathway aba00330
Organism: Candidatus Koribacter versatilis (Prokaryotes > Bacteria > Acidobacteriota > Korobacter)
Derived from the reference map by orthology, which does not show that the pathway is active here.
Class: Metabolism > Amino acid metabolism

## Proline metabolism (module M00972, complete in this genome)
(1) L-Ornithine <=> L-Glutamate 5-semialdehyde. L-Ornithine + 2-Oxoglutarate <=> L-Glutamate 5-semialdehyde + L-Glutamate (R00667, EC 2.6.1.13). Catalysed by ornithine--oxo-acid transaminase: Acid345_1822, Acid345_3098.
(2) L-Glutamate 5-semialdehyde <=> (S)-1-Pyrroline-5-carboxylate. L-Glutamate 5-semialdehyde <=> (S)-1-Pyrroline-5-carboxylate + H2O (R03314). Non-enzymatic.
(3) (S)-1-Pyrroline-5-carboxylate <=> L-Proline. L-Proline + NAD+ <=> (S)-1-Pyrroline-5-carboxylate + NADH + H+ (R01248, EC 1.5.1.2). Catalysed by pyrroline-5-carboxylate reductase: Acid345_1478. Alternatively: L-Proline + NADP+ <=> (S)-1-Pyrroline-5-carboxylate + NADPH + H+ (R01251, EC 1.5.1.2). Catalysed by pyrroline-5-carboxylate reductase: Acid345_1478.
(4) L-Proline => (S)-1-Pyrroline-5-carboxylate. L-Proline + Quinone <=> (S)-1-Pyrroline-5-carboxylate + Hydroquinone (R01253, EC 1.5.5.2). Catalysed by proline dehydrogenase: Acid345_1338.

## Proline biosynthesis, glutamate => proline (module M00015, complete in this genome)
(1) L-Glutamate => L-Glutamyl 5-phosphate. ATP + L-Glutamate <=> ADP + L-Glutamyl 5-phosphate (R00239, EC 2.7.2.11). Catalysed by glutamate 5-kinase: Acid345_1267.
(2) L-Glutamyl 5-phosphate => L-Glutamate 5-semialdehyde. L-Glutamate 5-semialdehyde + Orthophosphate + NADP+ <=> L-Glutamyl 5-phosphate + NADPH + H+ (R03313, EC 1.2.1.41). Catalysed by glutamate-5-semialdehyde dehydrogenase: Acid345_1268.
(3) L-Glutamate 5-semialdehyde <=> (S)-1-Pyrroline-5-carboxylate. L-Glutamate 5-semialdehyde <=> (S)-1-Pyrroline-5-carboxylate + H2O (R03314). Non-enzymatic.
(4) (S)-1-Pyrroline-5-carboxylate <=> L-Proline. Reaction R01251 (Acid345_1478), as in step 3 of module M00972.

## Polyamine biosynthesis, arginine => agmatine => putrescine => spermidine (module M00133, partly present)
(1) L-Arginine => Agmatine. L-Arginine <=> Agmatine + CO2 (R00566, EC 4.1.1.19). Catalysed by arginine decarboxylase: Acid345_1944.
(2) Agmatine => Putrescine. Reaction R01157. No gene is listed for this step.
(3) New starting compound: S-Adenosyl-L-methionine => S-Adenosylmethioninamine. S-Adenosyl-L-methionine + H+ <=> S-Adenosylmethioninamine + CO2 (R00178, EC 4.1.1.50). Catalysed by S-adenosylmethionine decarboxylase: Acid345_0106.
(4) S-Adenosylmethioninamine + Putrescine => Spermidine. S-Adenosylmethioninamine + Putrescine <=> 5'-Methylthioadenosine + Spermidine (R01920, EC 2.5.1.16). Catalysed by spermidine synthase: Acid345_0111.

## Further reactions
- L-Glutamate 5-semialdehyde => L-Glutamate. L-Glutamate 5-semialdehyde + NADP+ + H2O <=> L-Glutamate + NADPH + H+ (R13148, EC 1.2.1.88). Catalysed by 1-pyrroline-5-carboxylate dehydrogenase: Acid345_0400.
- L-Arginine => L-Ornithine. L-Arginine + H2O <=> L-Ornithine + Urea (R00551, EC 3.5.3.1). Catalysed by arginase: Acid345_4596, Acid345_2118.
- 4-Guanidinobutanamide => 4-Guanidinobutanoate. 4-Guanidinobutanamide + H2O <=> 4-Guanidinobutanoate + Ammonia (R03180, EC 3.5.1.4). Catalysed by amidase: Acid345_1685, Acid345_2294, Acid345_1019.
- Agmatine => N-Carbamoylputrescine. Agmatine + H2O <=> N-Carbamoylputrescine + Ammonia (R01416, EC 3.5.3.12). Catalysed by agmatine deiminase: Acid345_1939.
- N-Carbamoylputrescine => Putrescine. N-Carbamoylputrescine + H2O <=> Putrescine + CO2 + Ammonia (R01152, EC 3.5.1.53). Catalysed by N-carbamoylputrescine amidase: Acid345_1941.
- Spermidine => 4-Aminobutyraldehyde. Spermidine + Oxygen + H2O <=> 1,3-Diaminopropane + 4-Aminobutyraldehyde + Hydrogen peroxide (R01914, EC 1.5.99.6). Catalysed by spermidine dehydrogenase: Acid345_1633, Acid345_0574.
- Spermidine => 4-Aminobutyraldehyde. Spermidine + Acceptor + H2O <=> 1,3-Diaminopropane + 4-Aminobutyraldehyde + Reduced acceptor (R01915, EC 1.5.99.6). Catalysed by spermidine dehydrogenase: Acid345_1633, Acid345_0574.
- Creatinine <=> Creatine. Creatinine + H2O <=> Creatine (R01884, EC 3.5.2.10). Catalysed by creatinine amidohydrolase: Acid345_1632.
- N-Methylhydantoin <=> N-Carbamoylsarcosine. ATP + N-Methylhydantoin + 2 H2O <=> ADP + Orthophosphate + N-Carbamoylsarcosine (R03187, EC 3.5.2.14). Catalysed by N-methylhydantoinase A: Acid345_2039; N-methylhydantoinase B: Acid345_3921.
- L-Glutamate 5-semialdehyde => L-Glutamate. L-Glutamate 5-semialdehyde + NAD+ + H2O <=> L-Glutamate + NADH + H+ (R00245, EC 1.2.1.88). Catalysed by 1-pyrroline-5-carboxylate dehydrogenase: Acid345_0400.
- (S)-1-Pyrroline-5-carboxylate => L-Glutamate. (S)-1-Pyrroline-5-carboxylate + NAD+ + 2 H2O <=> L-Glutamate + NADH + H+ (R00707, EC 1.2.1.88). Catalysed by 1-pyrroline-5-carboxylate dehydrogenase: Acid345_0400.
- L-1-Pyrroline-3-hydroxy-5-carboxylate => Hydroxyproline. Hydroxyproline + NAD+ <=> L-1-Pyrroline-3-hydroxy-5-carboxylate + NADH + H+ (R03291, EC 1.5.1.2). Catalysed by pyrroline-5-carboxylate reductase: Acid345_1478.
- L-1-Pyrroline-3-hydroxy-5-carboxylate => Hydroxyproline. Hydroxyproline + NADP+ <=> L-1-Pyrroline-3-hydroxy-5-carboxylate + NADPH + H+ (R03293, EC 1.5.1.2). Catalysed by pyrroline-5-carboxylate reductase: Acid345_1478.
- L-4-Hydroxyglutamate semialdehyde => L-erythro-4-Hydroxyglutamate. L-erythro-4-Hydroxyglutamate + NADH + H+ <=> L-4-Hydroxyglutamate semialdehyde + NAD+ + H2O (R05051, EC 1.2.1.88). Catalysed by 1-pyrroline-5-carboxylate dehydrogenase: Acid345_0400.
- L-erythro-4-Hydroxyglutamate => (4R)-4-Hydroxy-2-oxoglutarate. L-erythro-4-Hydroxyglutamate + 2-Oxoglutarate <=> (4R)-4-Hydroxy-2-oxoglutarate + L-Glutamate (R05052, EC 2.6.1.1). Catalysed by aspartate aminotransferase: Acid345_0568.
- (4R)-4-Hydroxy-2-oxoglutarate => Glyoxylate + Pyruvate. (4R)-4-Hydroxy-2-oxoglutarate <=> Pyruvate + Glyoxylate (R00471, EC 4.1.3.16). Catalysed by 4-hydroxy-2-oxoglutarate aldolase: Acid345_2666.
- L-1-Pyrroline-3-hydroxy-5-carboxylate => L-erythro-4-Hydroxyglutamate. L-1-Pyrroline-3-hydroxy-5-carboxylate + NAD+ + 2 H2O <=> L-erythro-4-Hydroxyglutamate + NADH + H+ (R04444, EC 1.2.1.88). Catalysed by 1-pyrroline-5-carboxylate dehydrogenase: Acid345_0400.
- L-1-Pyrroline-3-hydroxy-5-carboxylate => L-erythro-4-Hydroxyglutamate. L-1-Pyrroline-3-hydroxy-5-carboxylate + NADP+ + 2 H2O <=> L-erythro-4-Hydroxyglutamate + NADPH + H+ (R04445, EC 1.2.1.88). Catalysed by 1-pyrroline-5-carboxylate dehydrogenase: Acid345_0400.

## Modules complete in this genome
- Proline biosynthesis, glutamate => proline (M00015)
- Proline degradation, proline => glutamate (M00970)
- Proline metabolism (M00972)
